One subsystem of Minicystis-rosea (paromita98/RECONSTRUCTION-OF-GENOME-SCALE-METABOLIC-MODEL), a genome-scale metabolic model of Minicystis rosea: 5 reactions and 1 gene.

reaction | equation | compartment | EC | gene rule | PMID
Phenyllactate:NAD+ oxidoreductase | NAD + PLCT <-> H+ + NADH + Phenylpyruvate | cytosol | 1.1.1.110, 1.1.1.222 | - | -
Phenyllactate:NADP+ oxidoreductase | NADP + PLCT <-> H+ + NADPH + Phenylpyruvate | cytosol | 1.1.1.110, 1.1.1.222 | - | -
3,4-Dihydroxy-L-phenylalanine:2-oxoglutarate aminotransferase | 2-Oxoglutarate + L-Dopa <-> L-Glutamate + 3-(3,4-Dihydroxyphenyl)pyruvate | cytosol | 2.6.1.49 | NZ_CP016211_1_13020387_13018873 | -
4-hydroxyphenyllactate:NAD+ oxidoreductase | NAD + HPL <-> H+ + NADH + p-hydroxyphenylpyruvate | cytosol | 1.1.1.110, 1.1.1.222 | - | -
4-Hydroxyphenyllactate:NADP+ oxidoreductase | NADP + HPL <-> H+ + NADPH + p-hydroxyphenylpyruvate | cytosol | 1.1.1.110, 1.1.1.222 | - | -

Subsystem: rosmarinic acid biosynthesis II